# Protein modification > lipidation

Organism: Zostera marina
Source: MapMan bin assignment (PLAZA 5.0)

Protein modification > lipidation > N-terminal myristoylation (2):
Zosma01g20130, Zosma03g14700

Protein modification > lipidation > Cys-linked prenylation (4):
- Zosma01g06960
- Zosma01g25170
- Zosma05g08750
- Zosma05g11090

Protein modification > lipidation > Cys-linked S-acylation (4):
Zosma03g02670 Zosma05g29270 Zosma06g07600 Zosma06g18480

Protein modification > lipidation > glycophosphatidylinositol (GPI) anchor addition (18):
Zosma05g26560 Zosma06g03130 Zosma01g30590 Zosma05g15240 Zosma04g00370 Zosma03g26910 Zosma04g22460 Zosma01g41540 Zosma03g19750 Zosma04g26680 Zosma03g27020 Zosma05g18350 Zosma04g02830 Zosma04g01100 Zosma01g35370 Zosma06g02340 Zosma03g00370 Zosma06g09140

Identifier: 18.3
Parent bin: Protein modification
Child terms with annotated genes: Protein modification > lipidation > N-terminal myristoylation (2); Protein modification > lipidation > Cys-linked prenylation (4); Protein modification > lipidation > Cys-linked S-acylation (4); Protein modification > lipidation > glycophosphatidylinositol (GPI) anchor addition (18)
